MapMan bin: Multi-process regulation > TOR (Target Of Rapamycin) signalling > TOR kinase substrates > TOR-dependent ribosomal protein S6 kinase (S6K)
Species: Populus trichocarpa
Database: MapMan bin assignment (PLAZA 5.0)
Identifier: 27.10.2.1
Parent bin: Multi-process regulation > TOR (Target Of Rapamycin) signalling > TOR kinase substrates

Genes assigned to this bin (3):
- LOC7484634 (serine/threonine-protein kinase AtPK2/AtPK19)
- LOC7472485 (serine/threonine-protein kinase AtPK1/AtPK6)
- LOC7483463 (serine/threonine-protein kinase AtPK1/AtPK6)
